Solute transport > carrier-mediated transport > CPA superfamily
Lotus japonicus, MapMan bin assignment (PLAZA 5.0)

Identifier: 24.2.8
Parent bin: Solute transport > carrier-mediated transport
Child terms with annotated genes: Solute transport > carrier-mediated transport > CPA superfamily > CPA-1 family (9); Solute transport > carrier-mediated transport > CPA superfamily > CPA-2 family (41)

Solute transport > carrier-mediated transport > CPA superfamily > CPA-1 family (9):
- Lj3g0026240
- Lj5g0013627
- Lj6g0025657
- Lj4g0000200
- Lj1g0013548
- Lj6g0001298
- Lj5g0023747
- Lj4g0019755
- Lj4g0008630

Solute transport > carrier-mediated transport > CPA superfamily > CPA-2 family (41):
Lj1g0002596, Lj1g0005132, Lj1g0018622, Lj1g0023118, Lj1g0023513, Lj1g0025605, Lj2g0016366, Lj2g0018168, Lj2g0019159, Lj3g0004274, Lj3g0007466, Lj3g0012146, Lj3g0016710, Lj3g0017713, Lj3g0020333, Lj3g0021107, Lj3g0021545, Lj3g0021638, Lj3g0027315, Lj4g0000630, Lj4g0008995, Lj4g0021490, Lj4g0027024, Lj5g0011700, Lj5g0015997,
Lj6g0000142, Lj6g0000359, Lj6g0001074, Lj6g0001119, Lj6g0005578, Lj6g0005937, Lj6g0006070, Lj6g0014237, Lj6g0015837, Lj6g0016637, Lj6g0018678, Lj6g0019587, Lj6g0024448, Lj6g0026329, Lj6g0027619, LjContig00312_ERROPOS870357g0006664
